One subsystem of EMBL GEMs Pseudoxanthomonas dokdonensis DSM 21858, a genome-scale metabolic model of Pseudoxanthomonas dokdonensis DSM 21858: 29 reactions and 20 genes.
The model file names no subsystems; reactions are grouped by the subsystem or pathway that their identifiers have in BiGG, VMH, KEGG or MetaCyc, so a group may be only a fragment of its pathway.

1. 4 aminobutyrate reversible transport in via proton symport
   4-Aminobutanoate [extracellular space] + H+ [extracellular space] ⇌ 4-Aminobutanoate [cytosol] + H+ [cytosol]

2. Acetaldehyde reversible transport
   Acetaldehyde [extracellular space] ⇌ Acetaldehyde [cytosol]
   Genes: none (spontaneous)

3. L alanine reversible transport via proton symport
   L-Alanine [extracellular space] + H+ [extracellular space] ⇌ L-Alanine [cytosol] + H+ [cytosol]
   Genes: WP_057656976.1 or WP_057658026.1

4. L arganine reversible transport via proton symport
   L-Arginine [extracellular space] + H+ [extracellular space] → L-Arginine [cytosol] + H+ [cytosol]
   Genes: WP_057657280.1

5. Benzoate transport (diffusion)
   Benzoate [extracellular space] ⇌ Benzoate [cytosol]
   Genes: none (spontaneous)

6. Choline transport via proton symport
   Choline [extracellular space] + H+ [extracellular space] ⇌ Choline [cytosol] + H+ [cytosol]
   Genes: WP_057657057.1

7. CO2 transporter via diffusion
   CO2 [extracellular space] ⇌ CO2 [cytosol]
   Genes: none (spontaneous)

8. Deoxyadenosine transport in via proton symport
   Deoxyadenosine [extracellular space] + H+ [extracellular space] → Deoxyadenosine [cytosol] + H+ [cytosol]
   Genes: WP_057658056.1

9. Deoxycytidine transport in via proton symport
   Deoxycytidine [extracellular space] + H+ [extracellular space] → Deoxycytidine [cytosol] + H+ [cytosol]
   Genes: WP_057658056.1

10. Deoxyuridine transport in via proton symport
   Deoxyuridine [extracellular space] + H+ [extracellular space] → Deoxyuridine [cytosol] + H+ [cytosol]
   Genes: WP_057658056.1

11. L-fucose transport via proton symport
   L-Fucose [extracellular space] + H+ [extracellular space] ⇌ L-Fucose [cytosol] + H+ [cytosol]
   Genes: WP_057660644.1

12. D-glucose transport in via proton symport
   D-Glucose [extracellular space] + H+ [extracellular space] → D-Glucose [cytosol] + H+ [cytosol]
   Genes: WP_057657497.1

13. Glycine reversible transport via proton symport
   Glycine [extracellular space] + H+ [extracellular space] ⇌ Glycine [cytosol] + H+ [cytosol]
   Genes: WP_057656976.1

14. H2O transport via diffusion
   H2O [extracellular space] ⇌ H2O [cytosol]
   Genes: WP_057658165.1 (can also be spontaneous)

15. H2St
   Hydrogen sulfide [extracellular space] ⇌ Hydrogen sulfide [cytosol]
   Genes: none (spontaneous)

16. Lactose transport via proton symport
   H+ [extracellular space] + Lactose [extracellular space] ⇌ H+ [cytosol] + Lactose [cytosol]

17. Nicotinic acid transport
   Nicotinate [extracellular space] → Nicotinate [cytosol]

18. Sodium proton antiporter  HNA is 11
   Sodium [cytosol] + H+ [extracellular space] → H+ [cytosol] + Sodium [extracellular space]
   Genes: WP_057658276.1 or WP_057658277.1 or WP_057658278.1 or WP_057658279.1 or WP_057658280.1 or WP_057658281.1 or WP_057660480.1

19. Ammonia reversible transport
   Ammonium [extracellular space] ⇌ Ammonium [cytosol]
   Genes: WP_057656794.1 (can also be spontaneous)

20. NMN permease
   NMN [extracellular space] → NMN [cytosol]

21. O2 transport  diffusion
   O2 [extracellular space] ⇌ O2 [cytosol]
   Genes: none (spontaneous)

22. Phosphate reversible transport via symport
   H+ [extracellular space] + Phosphate [extracellular space] ⇌ H+ [cytosol] + Phosphate [cytosol]
   Genes: WP_057659177.1

23. L proline reversible transport via proton symport
   H+ [extracellular space] + L-Proline [extracellular space] ⇌ H+ [cytosol] + L-Proline [cytosol]
   Genes: WP_057659883.1

24. Na+/Proline-L symporter
   Sodium [extracellular space] + L-Proline [extracellular space] → Sodium [cytosol] + L-Proline [cytosol]
   Genes: WP_057658221.1

25. Pyridoxine transport via diffusion
   Pyridoxine [extracellular space] ⇌ Pyridoxine [cytosol]

26. SO4t4 2
   2 Sodium [extracellular space] + Sulfate [extracellular space] → 2 Sodium [cytosol] + Sulfate [cytosol]
   Genes: WP_057659781.1

27. Succinate transport via proton symport
   H+ [extracellular space] + Succinate [extracellular space] ⇌ H+ [cytosol] + Succinate [cytosol]

28. Urea transport via facilitate diffusion
   Urea [extracellular space] ⇌ Urea [cytosol]

29. Uridine transport in via proton symport
   H+ [extracellular space] + Uridine [extracellular space] → H+ [cytosol] + Uridine [cytosol]
   Genes: WP_057658056.1

Genes: WP_057656976.1, WP_057658026.1, WP_057657280.1, WP_057657057.1, WP_057658056.1, WP_057660644.1, WP_057657497.1, WP_057658165.1, WP_057658276.1, WP_057658277.1, WP_057658278.1, WP_057658279.1, WP_057658280.1, WP_057658281.1, WP_057660480.1, WP_057656794.1, WP_057659177.1, WP_057659883.1, WP_057658221.1, WP_057659781.1

Subsystem: Transport, extracellular